Pathway: Biosynthesis of siderophore group nonribosomal peptides - Parageobacillus sp. KH3-4
KEGG pathway parg01053
Organism: Parageobacillus sp. KH3-4 (Prokaryotes > Bacteria > Bacilli > Parageobacillus)
Projected from a reference pathway through KEGG orthologs, so not all of it need apply to this organism.
Class: Metabolism > Metabolism of terpenoids and polyketides

Reactions
- Chorismate <=> Isochorismate (R01717, EC 5.4.4.2). Catalysed by isochorismate synthase: dhbC (PspKH34_01730); menaquinone-specific isochorismate synthase: menF (PspKH34_06250).
- Isochorismate => (2S,3S)-2,3-Dihydro-2,3-dihydroxybenzoate. Isochorismate + H2O <=> (2S,3S)-2,3-Dihydro-2,3-dihydroxybenzoate + Pyruvate (R03037, EC 3.3.2.1). Catalysed by bifunctional isochorismate lyase / aryl carrier protein: PspKH34_01750.
- (2S,3S)-2,3-Dihydro-2,3-dihydroxybenzoate => 2,3-Dihydroxybenzoate. (2S,3S)-2,3-Dihydro-2,3-dihydroxybenzoate + NAD+ <=> 2,3-Dihydroxybenzoate + NADH + H+ (R01505, EC 1.3.1.28). Catalysed by 2,3-dihydro-2,3-dihydroxybenzoate dehydrogenase: dhbA (PspKH34_01720).
- 2,3-Dihydroxybenzoate => Enterochelin. 6 ATP + 3 2,3-Dihydroxybenzoate + 3 L-Serine <=> Enterochelin + 6 AMP + 6 Diphosphate (R07644, EC 6.3.2.14). Catalysed by bifunctional isochorismate lyase / aryl carrier protein: PspKH34_01750; 2,3-dihydroxybenzoate---[aryl-carrier protein] ligase: dhbE (PspKH34_01740).

Other genes on the map
- dhbF (PspKH34_01760): dimodular nonribosomal peptide synthase [K04780; EC 6.2.1.66]
